luteolinidin 5-O-glucoside biosynthesis

Organism: Rosa chinensis
Source: RchinensisCyc enzyme list, placed on PMN pathways by enzyme name (computationally predicted pathway/genome database)

Steps:
1. (2S)-eriodictyol + NADPH + 2 H+ => luteoforol + NADP+ (EC 1.1.1.234; RXN-14422)
   enzyme: eridictyol 4-reductase, encoded by RcHm_v2.0_Chr6g0267981
2. luteoforol + dioxygen + 2-oxoglutarate + H+ => luteolinidin + succinate + CO2 + 2 H2O (EC 1.14.20.-; RXN-14423)
   no enzyme is linked to this step in the database
3. UDP-α-D-glucose + luteolinidin => luteolinidin 5-O-glucoside + UDP + 2 H+ (EC 2.4.1.-; RXN-14424)
   enzyme: luteolinidin 5-O-glucosyltransferase, encoded by RcHm_v2.0_Chr5g0046041, RcHm_v2.0_Chr5g0046051

Genes (3): RcHm_v2.0_Chr6g0267981, RcHm_v2.0_Chr5g0046041, RcHm_v2.0_Chr5g0046051

Identifier: PWY-7252
Pathway class: Anthocyanin Biosynthesis
Linked pathways: (2S)-eriodictyol -> luteolin biosynthesis
Expected taxonomic range: Viridiplantae
Expected taxonomic range: Viridiplantae
References: PMID 11402179, 15944692, 16832053, 12667486, 20458497

Summary (from the reference record of this pathway):
Anthocyanins can be divided in two groups, the common 3-hydroxyanthocyanins which bear a hydroxyl group at the 3-position of the C-ring and the rare 3-deoxyanthocyanidins which are lacking this hydroxyl group. 3-Deoxyanthocyanidins are found mostly in mosses and ferns and have been reported in higher plants especially in the New World angiosperm families Gesneriaceae and Bignoniaceae and some members of the Poaceae such as maize, sorghum and sugarcane. In the highly developed Gesneriaceae species the 3-deoxyanthocyanidins are mostly involved in providing orange-red to scarlet flower colors which have been discussed as attractants for bird pollinators. In addition, they are known to be induced as phytoalexins in response to pathogenic attacks in apple and sorghum [PMID 12667486]. The occurrence of the 3-deoxyanthocyanidins apigeninidin and luteolinidin (this pathway) has been reported from petals of Sinningia cardinalis and silk tissue of maize. Both 3-deoxyanthocyanidins are precursors to the corresponding 5-O-glucosides, i.e. apigeninidin 5-O-glucoside (see apigeninidin 5-O-glucoside biosynthesis) and luteolinidin 5-O-glucoside (this pathway) and the polymerized phlobaphenes in maize [PMID 11402179]. The first committed step of the pathway is the reduction of the respective flavanones forming flavan 4-ols. The structures of the flavan 4-ols have been questioned and a retrodihydrochalcone structure (2,4,4',6-tetrahydroxydihydrochalcone) proposed instead. However, further research is needed to address this question in more detail. Eriodictyol is the flavanone that starts the luteolinidin 5-O-glucoside biosynthesis. The flavanone 4-reductase catalyzing this reaction has been purified and characterized from Sinningia and maize. It could be demonstrated that the enzyme had a dual activity as it also accepted dihydroflavonols, hence acted as dihydroflavonol 4-reductase (DFR)/flavanone 4-reductase (FNR). The formation of 3-deoxyanthocyanins is influenced by the activity of the flavonoid 3-hydroxylase (F3H), an enzyme involved in the formation of 3-hydroxyanthocyanins, which also competes for the available flavanones. Is the F3H inhibited, e.g in prohexadione-calcium treated Malus [PMID 12667486] or naturally absent or suppressed in certain genotypes the flavanone 4-reductase directs the substrate flow towards the 3-deoxyanthocyanin biosynthesis as no flavan-3,4-diols are available for the dihydroflavonol 4-reductase to act on. The specific anthocyanidin synthase activity which converts the flavanones (here luteoforol) to the 3-deoxyanthocyanidins, i.e. luteolinidin has been shown to be expressed in petals of Sinningia but has not yet been purified and characterized. The final step in the pathway is the formation of the 5-O-glucosides which is catalyzed by the 3-deoxyanthocyanin 5-Oglucosyltransferase. This enzyme has been identified and biochemically characterized in petals of Sinningia cardinalis and shown to be very specific for the 3-deoxyanthocyanidins luteolinidin (this pathway) and apigeninidin because it did not accept any other flavonoid substrates (flavonols, flavones, flavanones, 3-hydroxyanthocyanidins) [PMID 20458497]. It has been classified as an UGT88 enzyme, a phylogenetic clade which involves anthocyanidin 5,3-O-glycosyltransferase (see rose anthocyanin biosynthesis I (via cyanidin 5-O-β-D-glucoside)) [PMID 15944692] and chalcone 4'-O-glucosyltransferase (see aurone biosynthesis) [PMID 16832053].
